Pathway: Streptomycin biosynthesis - Kordia antarctica
KEGG pathway kan00521
Organism: Kordia antarctica (Prokaryotes > Bacteria > Bacteroidota > Kordia)
The steps and any description are KEGG's general ones. This genome's genes are matched to them by orthology.
Class: Metabolism > Biosynthesis of other secondary metabolites

Streptomycin is an aminocyclitol-aminoglycoside antibiotic produced by Streptomyces griseus. Streptomycin consists of aminocyclitol (streptidine), 6-deoxyhexose (streptose), and N-methyl-L-glucosamine moieties, which are formed by independent biosynthetic pathways. All of the moieties are derived from D-glucose. The streptidine moiety is synthesized via myo-inositol, which is then oxidized at C-1 and transaminated to give scyllo-inosamine. After phosphorylation, the compound is transamidinated by arginine. The same procedure is repeated at the C-3 position. The streptose moiety is made from D-glucose via a dTDP-glucose pathway. The exact biosynthetic route for the N-methyl-L-glucosamine moiety is unknown, though the biosynthetic gene cluster have been proposed.

## dTDP-L-Rha biosynthesis, Glc-1P => dTDP-L-Rha (module M00793, complete in this genome)
1. D-Glucose 1-phosphate => dTDP-glucose. dTTP + D-Glucose 1-phosphate <=> Diphosphate + dTDP-glucose (R02328, EC 2.7.7.24). Catalysed by glucose-1-phosphate thymidylyltransferase: gtaB (IMCC3317_27920), rmlA (IMCC3317_28590).
2. dTDP-glucose => dTDP-4-oxo-6-deoxy-D-glucose. dTDP-glucose <=> dTDP-4-oxo-6-deoxy-D-glucose + H2O (R06513, EC 4.2.1.46). Catalysed by dTDP-glucose 4,6-dehydratase: arnA (IMCC3317_28240), rfbB (IMCC3317_28600).
3. dTDP-4-oxo-6-deoxy-D-glucose <=> dTDP-4-dehydro-beta-L-rhamnose (R06514, EC 5.1.3.13). Catalysed by dTDP-4-dehydrorhamnose 3,5-epimerase: rfbC (IMCC3317_28580).
4. dTDP-4-dehydro-beta-L-rhamnose => dTDP-L-rhamnose. dTDP-L-rhamnose + NADP+ <=> dTDP-4-dehydro-beta-L-rhamnose + NADPH + H+ (R02777, EC 1.1.1.133). Catalysed by dTDP-4-dehydrorhamnose reductase: rmlD (IMCC3317_28570).

## Further reactions
D-Glucose 1-phosphate <=> D-Glucose 6-phosphate (R08639, EC 5.4.2.2). Catalysed by phosphoglucomutase: pgcA (IMCC3317_42930).

## Modules complete in this genome
dTDP-L-Rha biosynthesis, Glc-1P => dTDP-L-Rha (M00793)
